A KEGG organism pathway
Organism: Corynebacterium provencense (Prokaryotes > Bacteria > Actinomycetota > Corynebacterium)
Projected from a reference pathway through KEGG orthologs, so not all of it need apply to this organism.

[Reactions]
* L-Tyrosine => L-Tyrosyl-tRNA(Tyr). ATP + L-Tyrosine + tRNA(Tyr) <=> AMP + Diphosphate + L-Tyrosyl-tRNA(Tyr) (R02918, EC 6.1.1.1). Catalysed by tyrosyl-tRNA synthetase: tyrS (Csp1_15210).
* L-Alanine => L-Alanyl-tRNA. ATP + L-Alanine + tRNA(Ala) <=> AMP + Diphosphate + L-Alanyl-tRNA (R03038, EC 6.1.1.7). Catalysed by alanyl-tRNA synthetase: alaS (Csp1_13360).
* L-Arginine => L-Arginyl-tRNA(Arg). ATP + L-Arginine + tRNA(Arg) <=> AMP + Diphosphate + L-Arginyl-tRNA(Arg) (R03646, EC 6.1.1.19). Catalysed by arginyl-tRNA synthetase: argS (Csp1_10210).
* L-Asparaginyl-tRNA(Asn) => L-Aspartyl-tRNA(Asn). L-Asparaginyl-tRNA(Asn) + L-Glutamate + Orthophosphate + ADP <=> L-Aspartyl-tRNA(Asn) + L-Glutamine + ATP + H2O (R04212, EC 6.3.5.6). Catalysed by aspartyl-tRNA(Asn)/glutamyl-tRNA(Gln) amidotransferase subunit A: gatA_1 (Csp1_10600), aam_2 (Csp1_26650); aspartyl-tRNA(Asn)/glutamyl-tRNA(Gln) amidotransferase subunit B: gatB (Csp1_10640); aspartyl-tRNA(Asn)/glutamyl-tRNA(Gln) amidotransferase subunit C: gatC (Csp1_10590).
* L-Cysteine => L-Cysteinyl-tRNA(Cys). ATP + L-Cysteine + tRNA(Cys) <=> AMP + Diphosphate + L-Cysteinyl-tRNA(Cys) (R03650, EC 6.1.1.16). Catalysed by cysteinyl-tRNA synthetase: cysS (Csp1_22300).
* Glutaminyl-tRNA => L-Glutamyl-tRNA(Gln). Glutaminyl-tRNA + L-Glutamate + Orthophosphate + ADP <=> L-Glutamyl-tRNA(Gln) + L-Glutamine + ATP + H2O (R03905, EC 6.3.5.7). Catalysed by aspartyl-tRNA(Asn)/glutamyl-tRNA(Gln) amidotransferase subunit A: gatA_1, aam_2; aspartyl-tRNA(Asn)/glutamyl-tRNA(Gln) amidotransferase subunit B: gatB; aspartyl-tRNA(Asn)/glutamyl-tRNA(Gln) amidotransferase subunit C: gatC.
* Glycine => Glycyl-tRNA(Gly). ATP + Glycine + tRNA(Gly) <=> AMP + Diphosphate + Glycyl-tRNA(Gly) (R03654, EC 6.1.1.14). Catalysed by glycyl-tRNA synthetase: glyQS (Csp1_17490).
* L-Histidine => L-Histidyl-tRNA(His). ATP + L-Histidine + tRNA(His) <=> AMP + Diphosphate + L-Histidyl-tRNA(His) (R03655, EC 6.1.1.21). Catalysed by histidyl-tRNA synthetase: hisS (Csp1_13220).
* L-Isoleucine => L-Isoleucyl-tRNA(Ile). ATP + L-Isoleucine + tRNA(Ile) <=> AMP + Diphosphate + L-Isoleucyl-tRNA(Ile) (R03656, EC 6.1.1.5). Catalysed by isoleucyl-tRNA synthetase: ileS (Csp1_16390).
* L-Leucine => L-Leucyl-tRNA. ATP + L-Leucine + tRNA(Leu) <=> AMP + Diphosphate + L-Leucyl-tRNA (R03657, EC 6.1.1.4). Catalysed by leucyl-tRNA synthetase: leuS (Csp1_27210).
* L-Lysine => L-Lysyl-tRNA. ATP + L-Lysine + tRNA(Lys) <=> AMP + Diphosphate + L-Lysyl-tRNA (R03658, EC 6.1.1.6). Catalysed by lysyl-tRNA synthetase, class II: lysS1 (Csp1_22450), lysX (Csp1_24380).
* L-Methionine => L-Methionyl-tRNA. ATP + L-Methionine + tRNA(Met) <=> AMP + Diphosphate + L-Methionyl-tRNA (R03659, EC 6.1.1.10). Catalysed by methionyl-tRNA synthetase: metG (Csp1_08710).
* L-Methionyl-tRNA + 10-Formyltetrahydrofolate <=> Tetrahydrofolate + N-Formylmethionyl-tRNA (R03940, EC 2.1.2.9). Catalysed by methionyl-tRNA formyltransferase: fmt (Csp1_13600).
* L-Phenylalanine => L-Phenylalanyl-tRNA(Phe). ATP + L-Phenylalanine + tRNA(Phe) <=> AMP + Diphosphate + L-Phenylalanyl-tRNA(Phe) (R03660, EC 6.1.1.20). Catalysed by phenylalanyl-tRNA synthetase alpha chain: pheS (Csp1_15320); phenylalanyl-tRNA synthetase beta chain: pheT (Csp1_15310).
* L-Proline => L-Prolyl-tRNA(Pro). ATP + L-Proline + tRNA(Pro) <=> AMP + Diphosphate + L-Prolyl-tRNA(Pro) (R03661, EC 6.1.1.15). Catalysed by prolyl-tRNA synthetase: proS (Csp1_12000).
* L-Serine => L-Seryl-tRNA(Ser). ATP + L-Serine + tRNA(Ser) <=> AMP + Diphosphate + L-Seryl-tRNA(Ser) (R03662, EC 6.1.1.11). Catalysed by seryl-tRNA synthetase: serS (Csp1_25310).
* L-Threonine => L-Threonyl-tRNA(Thr). ATP + L-Threonine + tRNA(Thr) <=> AMP + Diphosphate + L-Threonyl-tRNA(Thr) (R03663, EC 6.1.1.3). Catalysed by threonyl-tRNA synthetase: thrS (Csp1_12970).
* L-Tryptophan => L-Tryptophanyl-tRNA(Trp). ATP + L-Tryptophan + tRNA(Trp) <=> AMP + Diphosphate + L-Tryptophanyl-tRNA(Trp) (R03664, EC 6.1.1.2). Catalysed by tryptophanyl-tRNA synthetase: trpS2 (Csp1_04250), trpS (Csp1_07220).
* L-Valine => L-Valyl-tRNA(Val). ATP + L-Valine + tRNA(Val) <=> AMP + Diphosphate + L-Valyl-tRNA(Val) (R03665, EC 6.1.1.9). Catalysed by valyl-tRNA synthetase: valS (Csp1_18940).
* L-Aspartate => L-Aspartyl-tRNA(Asp). tRNA(Asp) + L-Aspartate + ATP <=> L-Aspartyl-tRNA(Asp) + Diphosphate + AMP (R05577, EC 6.1.1.12). Catalysed by aspartyl-tRNA synthetase: aspS (Csp1_13330).
* L-Glutamate => L-Glutamyl-tRNA(Glu). tRNA(Glu) + L-Glutamate + ATP <=> L-Glutamyl-tRNA(Glu) + Diphosphate + AMP (R05578, EC 6.1.1.17). Catalysed by glutamyl-tRNA synthetase: gltX_1 (Csp1_03980), gltX_2 (Csp1_11010).
* L-Serine => L-Seryl-tRNA(Sec). ATP + L-Serine + tRNA(Sec) <=> AMP + Diphosphate + L-Seryl-tRNA(Sec) (R08218, EC 6.1.1.11). Catalysed by seryl-tRNA synthetase: serS.

[Other genes on the map]
* Csp1_20320: tRNA-Ala [K14218]
* Csp1_00400: tRNA-Ala [K14218]
* Csp1_00170: tRNA-Ala [K14218]
* Csp1_20310: tRNA-Ala [K14218]
* Csp1_03640: tRNA-Arg [K14219]
* Csp1_19380: tRNA-Arg [K14219]
* Csp1_10200: tRNA-Arg [K14219]
* Csp1_20780: tRNA-Arg [K14219]
* Csp1_03760: tRNA-Arg [K14219]
* Csp1_17360: tRNA-Asn [K14220]
* Csp1_21390: tRNA-Asp [K14221]
* Csp1_21380: tRNA-Asp [K14221]
* Csp1_12890: tRNA-Cys [K14222]
* Csp1_11020: tRNA-Gln [K14223]
* Csp1_11040: tRNA-Gln [K14223]
* Csp1_09080: tRNA-Gln [K14223]
* Csp1_11030: tRNA-Glu [K14224]
* Csp1_11110: tRNA-Glu [K14224]
* Csp1_21400: tRNA-Glu [K14224]
* Csp1_11050: tRNA-Glu [K14224]
* Csp1_12910: tRNA-Gly [K14225]
* Csp1_24070: tRNA-Gly [K14225]
* Csp1_12930: tRNA-Gly [K14225]
* Csp1_12880: tRNA-Gly [K14225]
* Csp1_19230: tRNA-Gly [K14225]
* Csp1_19410: tRNA-His [K14226]
* Csp1_00160: tRNA-Ile [K14227]
* Csp1_00990: tRNA-Leu [K14228]
* Csp1_14120: tRNA-Leu [K14228]
* Csp1_20040: tRNA-Leu [K14228]
* Csp1_07120: tRNA-Leu [K14228]
* Csp1_09200: tRNA-Leu [K14228]
* Csp1_15830: tRNA-Leu [K14228]
* Csp1_13290: tRNA-Lys [K14229]
* Csp1_19690: tRNA-Lys [K14229]
* Csp1_21450: tRNA-Lys [K14229]
* Csp1_17370: tRNA-Met [K14230]
* Csp1_08200: tRNA-Met [K14230]
* Csp1_05560: tRNA-Met [K14230]
* Csp1_21370: tRNA-Phe [K14231]
* Csp1_04530: tRNA-Pro [K14232]
* Csp1_14890: tRNA-Pro [K14232]
* Csp1_19170: tRNA-Pro [K14232]
* Csp1_03890: tRNA-Ser [K14233]
* Csp1_25870: tRNA-Ser [K14233]
* Csp1_03630: tRNA-Ser [K14233]
* Csp1_04130: tRNA-Ser [K14233]
* Csp1_04860: tRNA-Thr [K14234]
* Csp1_22170: tRNA-Thr [K14234]
* Csp1_05550: tRNA-Thr [K14234]
* Csp1_24080: tRNA-Thr [K14234]
* Csp1_05570: tRNA-Trp [K14235]
* Csp1_05540: tRNA-Tyr [K14236]
* Csp1_12870: tRNA-Val [K14237]
* Csp1_12920: tRNA-Val [K14237]
* Csp1_17290: tRNA-Val [K14237]
* Csp1_12900: tRNA-Val [K14237]

The pathway described above: Aminoacyl-tRNA biosynthesis - Corynebacterium provencense
KEGG pathway cpre00970
Class: Genetic Information Processing > Translation
